MapMan bin: Clade-specific metabolism > Brassicaceae > glucosinolate biosynthesis > benzenic and indolic core structure > glutathione S-transferase
Species: Lotus japonicus
Database: MapMan bin assignment (MapMan store resource 543)
Identifier: 30.1.1.6.4
Parent bin: Clade-specific metabolism > Brassicaceae > glucosinolate biosynthesis > benzenic and indolic core structure

Genes assigned to this bin (4):
lotjagi6g1v0176700, lotjagi6g1v0176600, lotjagi1g1v0045500, lotjagi6g1v0176100
